Carbohydrate-active enzymes of one genome, by CAZy family (locus or protein name [GenBank protein]).
Glycoside Hydrolases (GH) in 20 proteins; GlycosylTransferases (GT) in 4 proteins; Polysaccharide Lyases (PL) in 1 proteins; Carbohydrate-Binding Modules (CBM) in 2 proteins

GH2 (3): DRB04_26050 (LacZ) [QHP23206.1]; DRB04_13215 (LacZ) [QHP20669.1]; DRB04_14430 [QHP20899.1]
GH24 (1): DRB04_08990 [QHP19898.1]
GH31 (2): DRB04_17405 [QHP21446.1]; DRB04_00500 [QHP18350.1]
GH39 (1): DRB04_08185 [QHP23025.1]
GH43+CBM91 (2): DRB04_22740 [QHP22396.1]; DRB04_03665 [QHP18938.1]
GH53 (1): DRB04_19690 [QHP21849.1]
GH78 (2): DRB04_11760 [QHP20401.1]; DRB04_12105 [QHP20466.1]
GH105 (1): DRB04_09175 [QHP19932.1]
GH186 (2): DRB04_16330 (MdoG) [QHP21250.1]; DRB04_11460 (MdoD) [QHP20346.1]
GHnc (5): ORF [ASY91264.1]; DRB04_12525 [QHP20542.1]; DRB04_14290 (fragment) [QHP20873.1]; DRB04_14285 (fragment) [QHP20872.1]; DRB04_16155 [QHP23101.1]
GT119 (2): DRB04_21520 [QHP22180.1]; DRB04_18400 [QHP21615.1]
GT120 (1): DRB04_24995 [QHP22796.1]
GT121 (1): DRB04_00760 [QHP22970.1]
PL42 (1): DRB04_14635 [QHP20936.1]

Name of this entry: Klebsiella pneumoniae 205880.